Organism: Rhodococcus pyridinivorans. Proteins placed by automatic annotation (unreviewed entries).

Sub-pathway: XMP from IMP
Step 1 of 1: IMP dehydrogenase (EC 1.1.1.205). Genes: guaB (INP59_16750, A0A7T7LFE3)
  IMP + NAD(+) + H2O = XMP + NADH + H(+) [RHEA:11708]

Pathway: XMP biosynthesis via de novo pathway (purine metabolism) in Rhodococcus pyridinivorans.
